Organism: Chlamydomonas reinhardtii
Source: MapMan bin assignment (MapMan 3, JGI v5.5)

Degradation (1):
CHLRE_06g311050v5

MapMan bin: TCA / organic transformation > TCA > pyruvate DH > E1;amino acid metabolism
Parent bin: TCA / organic transformation > TCA > pyruvate DH
Child terms with annotated genes: TCA / organic transformation > TCA > pyruvate DH > E1;amino acid metabolism > degradation (1)
